Organism: Fragaria vesca
Source: PlantRegMap (part 3 of 3)
Method: promoter scan with the factor's binding motif, no further support

Genes with the motif in their promoter, continued:
gene23665-v1.0-hybrid, gene23669-v1.0-hybrid, gene23671-v1.0-hybrid, gene23676-v1.0-hybrid, gene23684-v1.0-hybrid, gene23685-v1.0-hybrid, gene23695-v1.0-hybrid, gene23703-v1.0-hybrid, gene23715-v1.0-hybrid, gene23719-v1.0-hybrid, gene23742-v1.0-hybrid, gene23759-v1.0-hybrid, gene23760-v1.0-hybrid, gene23766-v1.0-hybrid, gene23767-v1.0-hybrid, gene23777-v1.0-hybrid, gene23780-v1.0-hybrid, gene23781-v1.0-hybrid, gene23796-v1.0-hybrid, gene23797-v1.0-hybrid, gene23810-v1.0-hybrid, gene23818-v1.0-hybrid, gene23842-v1.0-hybrid, gene23846-v1.0-hybrid, gene23847-v1.0-hybrid,
gene23849-v1.0-hybrid, gene23856-v1.0-hybrid, gene23857-v1.0-hybrid, gene23869-v1.0-hybrid, gene23897-v1.0-hybrid, gene23904-v1.0-hybrid, gene23946-v1.0-hybrid, gene23959-v1.0-hybrid, gene23965-v1.0-hybrid, gene23970-v1.0-hybrid, gene23977-v1.0-hybrid, gene23978-v1.0-hybrid, gene23993-v1.0-hybrid, gene23997-v1.0-hybrid, gene24003-v1.0-hybrid, gene24007-v1.0-hybrid, gene24009-v1.0-hybrid, gene24023-v1.0-hybrid, gene24034-v1.0-hybrid, gene24035-v1.0-hybrid, gene24045-v1.0-hybrid, gene24050-v1.0-hybrid, gene24056-v1.0-hybrid, gene24072-v1.0-hybrid, gene24094-v1.0-hybrid,
gene24108-v1.0-hybrid, gene24110-v1.0-hybrid, gene24116-v1.0-hybrid, gene24119-v1.0-hybrid, gene24124-v1.0-hybrid, gene24126-v1.0-hybrid, gene24136-v1.0-hybrid, gene24146-v1.0-hybrid, gene24158-v1.0-hybrid, gene24166-v1.0-hybrid, gene24190-v1.0-hybrid, gene24197-v1.0-hybrid, gene24248-v1.0-hybrid, gene24249-v1.0-hybrid, gene24250-v1.0-hybrid, gene24253-v1.0-hybrid, gene24284-v1.0-hybrid, gene24288-v1.0-hybrid, gene24332-v1.0-hybrid, gene24337-v1.0-hybrid, gene24338-v1.0-hybrid, gene24339-v1.0-hybrid, gene24346-v1.0-hybrid, gene24348-v1.0-hybrid, gene24364-v1.0-hybrid,
gene24367-v1.0-hybrid, gene24374-v1.0-hybrid, gene24384-v1.0-hybrid, gene24400-v1.0-hybrid, gene24412-v1.0-hybrid, gene24417-v1.0-hybrid, gene24425-v1.0-hybrid, gene24439-v1.0-hybrid, gene24458-v1.0-hybrid, gene24468-v1.0-hybrid, gene24476-v1.0-hybrid, gene24495-v1.0-hybrid, gene24496-v1.0-hybrid, gene24501-v1.0-hybrid, gene24510-v1.0-hybrid, gene24521-v1.0-hybrid, gene24526-v1.0-hybrid, gene24530-v1.0-hybrid, gene24533-v1.0-hybrid, gene24535-v1.0-hybrid, gene24545-v1.0-hybrid, gene24546-v1.0-hybrid, gene24560-v1.0-hybrid, gene24562-v1.0-hybrid, gene24568-v1.0-hybrid,
gene24579-v1.0-hybrid, gene24580-v1.0-hybrid, gene24589-v1.0-hybrid, gene24596-v1.0-hybrid, gene24599-v1.0-hybrid, gene24603-v1.0-hybrid, gene24604-v1.0-hybrid, gene24605-v1.0-hybrid, gene24611-v1.0-hybrid, gene24625-v1.0-hybrid, gene24626-v1.0-hybrid, gene24646-v1.0-hybrid, gene24668-v1.0-hybrid, gene24681-v1.0-hybrid, gene24685-v1.0-hybrid, gene24690-v1.0-hybrid, gene24715-v1.0-hybrid, gene24719-v1.0-hybrid, gene24753-v1.0-hybrid, gene24761-v1.0-hybrid, gene24769-v1.0-hybrid, gene24794-v1.0-hybrid, gene24797-v1.0-hybrid, gene24807-v1.0-hybrid, gene24808-v1.0-hybrid,
gene24827-v1.0-hybrid, gene24831-v1.0-hybrid, gene24849-v1.0-hybrid, gene24851-v1.0-hybrid, gene24855-v1.0-hybrid, gene24856-v1.0-hybrid, gene24874-v1.0-hybrid, gene24876-v1.0-hybrid, gene24889-v1.0-hybrid, gene24893-v1.0-hybrid, gene24911-v1.0-hybrid, gene24928-v1.0-hybrid, gene24930-v1.0-hybrid, gene24932-v1.0-hybrid, gene24948-v1.0-hybrid, gene24951-v1.0-hybrid, gene24976-v1.0-hybrid, gene24993-v1.0-hybrid, gene25000-v1.0-hybrid, gene25055-v1.0-hybrid, gene25056-v1.0-hybrid, gene25063-v1.0-hybrid, gene25078-v1.0-hybrid, gene25079-v1.0-hybrid, gene25083-v1.0-hybrid,
gene25085-v1.0-hybrid, gene25088-v1.0-hybrid, gene25100-v1.0-hybrid, gene25113-v1.0-hybrid, gene25123-v1.0-hybrid, gene25155-v1.0-hybrid, gene25165-v1.0-hybrid, gene25187-v1.0-hybrid, gene25188-v1.0-hybrid, gene25192-v1.0-hybrid, gene25193-v1.0-hybrid, gene25195-v1.0-hybrid, gene25215-v1.0-hybrid, gene25224-v1.0-hybrid, gene25226-v1.0-hybrid, gene25234-v1.0-hybrid, gene25244-v1.0-hybrid, gene25255-v1.0-hybrid, gene25262-v1.0-hybrid, gene25266-v1.0-hybrid, gene25270-v1.0-hybrid, gene25274-v1.0-hybrid, gene25282-v1.0-hybrid, gene25287-v1.0-hybrid, gene25297-v1.0-hybrid,
gene25304-v1.0-hybrid, gene25318-v1.0-hybrid, gene25320-v1.0-hybrid, gene25338-v1.0-hybrid, gene25341-v1.0-hybrid, gene25345-v1.0-hybrid, gene25350-v1.0-hybrid, gene25352-v1.0-hybrid, gene25354-v1.0-hybrid, gene25360-v1.0-hybrid, gene25366-v1.0-hybrid, gene25381-v1.0-hybrid, gene25394-v1.0-hybrid, gene25399-v1.0-hybrid, gene25403-v1.0-hybrid, gene25405-v1.0-hybrid, gene25436-v1.0-hybrid, gene25454-v1.0-hybrid, gene25458-v1.0-hybrid, gene25465-v1.0-hybrid, gene25478-v1.0-hybrid, gene25480-v1.0-hybrid, gene25488-v1.0-hybrid, gene25493-v1.0-hybrid, gene25498-v1.0-hybrid,
gene25503-v1.0-hybrid, gene25504-v1.0-hybrid, gene25526-v1.0-hybrid, gene25536-v1.0-hybrid, gene25542-v1.0-hybrid, gene25546-v1.0-hybrid, gene25547-v1.0-hybrid, gene25558-v1.0-hybrid, gene25562-v1.0-hybrid, gene25566-v1.0-hybrid, gene25571-v1.0-hybrid, gene25575-v1.0-hybrid, gene25585-v1.0-hybrid, gene25587-v1.0-hybrid, gene25606-v1.0-hybrid, gene25620-v1.0-hybrid, gene25634-v1.0-hybrid, gene25636-v1.0-hybrid, gene25645-v1.0-hybrid, gene25648-v1.0-hybrid, gene25662-v1.0-hybrid, gene25675-v1.0-hybrid, gene25686-v1.0-hybrid, gene25692-v1.0-hybrid, gene25698-v1.0-hybrid,
gene25709-v1.0-hybrid, gene25716-v1.0-hybrid, gene25717-v1.0-hybrid, gene25724-v1.0-hybrid, gene25725-v1.0-hybrid, gene25733-v1.0-hybrid, gene25737-v1.0-hybrid, gene25746-v1.0-hybrid, gene25748-v1.0-hybrid, gene25751-v1.0-hybrid, gene25752-v1.0-hybrid, gene25769-v1.0-hybrid, gene25770-v1.0-hybrid, gene25775-v1.0-hybrid, gene25798-v1.0-hybrid, gene25799-v1.0-hybrid, gene25802-v1.0-hybrid, gene25805-v1.0-hybrid, gene25831-v1.0-hybrid, gene25845-v1.0-hybrid, gene25857-v1.0-hybrid, gene25858-v1.0-hybrid, gene25865-v1.0-hybrid, gene25870-v1.0-hybrid, gene25912-v1.0-hybrid,
gene25936-v1.0-hybrid, gene25965-v1.0-hybrid, gene26014-v1.0-hybrid, gene26036-v1.0-hybrid, gene26038-v1.0-hybrid, gene26042-v1.0-hybrid, gene26046-v1.0-hybrid, gene26051-v1.0-hybrid, gene26058-v1.0-hybrid, gene26060-v1.0-hybrid, gene26064-v1.0-hybrid, gene26088-v1.0-hybrid, gene26103-v1.0-hybrid, gene26125-v1.0-hybrid, gene26127-v1.0-hybrid, gene26131-v1.0-hybrid, gene26147-v1.0-hybrid, gene26159-v1.0-hybrid, gene26163-v1.0-hybrid, gene26164-v1.0-hybrid, gene26175-v1.0-hybrid, gene26176-v1.0-hybrid, gene26179-v1.0-hybrid, gene26193-v1.0-hybrid, gene26198-v1.0-hybrid,
gene26211-v1.0-hybrid, gene26224-v1.0-hybrid, gene26231-v1.0-hybrid, gene26232-v1.0-hybrid, gene26265-v1.0-hybrid, gene26271-v1.0-hybrid, gene26283-v1.0-hybrid, gene26287-v1.0-hybrid, gene26299-v1.0-hybrid, gene26300-v1.0-hybrid, gene26302-v1.0-hybrid, gene26306-v1.0-hybrid, gene26313-v1.0-hybrid, gene26318-v1.0-hybrid, gene26329-v1.0-hybrid, gene26332-v1.0-hybrid, gene26335-v1.0-hybrid, gene26343-v1.0-hybrid, gene26346-v1.0-hybrid, gene26375-v1.0-hybrid, gene26376-v1.0-hybrid, gene26379-v1.0-hybrid, gene26388-v1.0-hybrid, gene26415-v1.0-hybrid, gene26448-v1.0-hybrid,
gene26467-v1.0-hybrid, gene26471-v1.0-hybrid, gene26477-v1.0-hybrid, gene26483-v1.0-hybrid, gene26501-v1.0-hybrid, gene26509-v1.0-hybrid, gene26515-v1.0-hybrid, gene26524-v1.0-hybrid, gene26525-v1.0-hybrid, gene26536-v1.0-hybrid, gene26547-v1.0-hybrid, gene26572-v1.0-hybrid, gene26587-v1.0-hybrid, gene26603-v1.0-hybrid, gene26606-v1.0-hybrid, gene26613-v1.0-hybrid, gene26637-v1.0-hybrid, gene26670-v1.0-hybrid, gene26684-v1.0-hybrid, gene26741-v1.0-hybrid, gene26752-v1.0-hybrid, gene26770-v1.0-hybrid, gene26776-v1.0-hybrid, gene26786-v1.0-hybrid, gene26787-v1.0-hybrid,
gene26789-v1.0-hybrid, gene26800-v1.0-hybrid, gene26803-v1.0-hybrid, gene26829-v1.0-hybrid, gene26840-v1.0-hybrid, gene26841-v1.0-hybrid, gene26842-v1.0-hybrid, gene26845-v1.0-hybrid, gene26846-v1.0-hybrid, gene26857-v1.0-hybrid, gene26865-v1.0-hybrid, gene26868-v1.0-hybrid, gene26871-v1.0-hybrid, gene26879-v1.0-hybrid, gene26880-v1.0-hybrid, gene26893-v1.0-hybrid, gene26896-v1.0-hybrid, gene26903-v1.0-hybrid, gene26904-v1.0-hybrid, gene26909-v1.0-hybrid, gene26920-v1.0-hybrid, gene26933-v1.0-hybrid, gene26937-v1.0-hybrid, gene26946-v1.0-hybrid, gene26981-v1.0-hybrid,
gene26985-v1.0-hybrid, gene27000-v1.0-hybrid, gene27016-v1.0-hybrid, gene27019-v1.0-hybrid, gene27031-v1.0-hybrid, gene27032-v1.0-hybrid, gene27034-v1.0-hybrid, gene27045-v1.0-hybrid, gene27047-v1.0-hybrid, gene27061-v1.0-hybrid, gene27068-v1.0-hybrid, gene27076-v1.0-hybrid, gene27081-v1.0-hybrid, gene27082-v1.0-hybrid, gene27084-v1.0-hybrid, gene27094-v1.0-hybrid, gene27095-v1.0-hybrid, gene27137-v1.0-hybrid, gene27139-v1.0-hybrid, gene27143-v1.0-hybrid, gene27144-v1.0-hybrid, gene27150-v1.0-hybrid, gene27151-v1.0-hybrid, gene27172-v1.0-hybrid, gene27173-v1.0-hybrid,
gene27177-v1.0-hybrid, gene27189-v1.0-hybrid, gene27217-v1.0-hybrid, gene27228-v1.0-hybrid, gene27235-v1.0-hybrid, gene27237-v1.0-hybrid, gene27289-v1.0-hybrid, gene27303-v1.0-hybrid, gene27323-v1.0-hybrid, gene27335-v1.0-hybrid, gene27354-v1.0-hybrid, gene27376-v1.0-hybrid, gene27397-v1.0-hybrid, gene27400-v1.0-hybrid, gene27402-v1.0-hybrid, gene27417-v1.0-hybrid, gene27432-v1.0-hybrid, gene27437-v1.0-hybrid, gene27444-v1.0-hybrid, gene27479-v1.0-hybrid, gene27493-v1.0-hybrid, gene27504-v1.0-hybrid, gene27529-v1.0-hybrid, gene27544-v1.0-hybrid, gene27559-v1.0-hybrid,
gene27567-v1.0-hybrid, gene27575-v1.0-hybrid, gene27590-v1.0-hybrid, gene27601-v1.0-hybrid, gene27617-v1.0-hybrid, gene27626-v1.0-hybrid, gene27629-v1.0-hybrid, gene27633-v1.0-hybrid, gene27638-v1.0-hybrid, gene27642-v1.0-hybrid, gene27672-v1.0-hybrid, gene27679-v1.0-hybrid, gene27683-v1.0-hybrid, gene27695-v1.0-hybrid, gene27698-v1.0-hybrid, gene27710-v1.0-hybrid, gene27722-v1.0-hybrid, gene27723-v1.0-hybrid, gene27740-v1.0-hybrid, gene27741-v1.0-hybrid, gene27752-v1.0-hybrid, gene27753-v1.0-hybrid, gene27766-v1.0-hybrid, gene27784-v1.0-hybrid, gene27785-v1.0-hybrid,
gene27796-v1.0-hybrid, gene27801-v1.0-hybrid, gene27802-v1.0-hybrid, gene27816-v1.0-hybrid, gene27818-v1.0-hybrid, gene27819-v1.0-hybrid, gene27825-v1.0-hybrid, gene27826-v1.0-hybrid, gene27827-v1.0-hybrid, gene27837-v1.0-hybrid, gene27844-v1.0-hybrid, gene27860-v1.0-hybrid, gene27872-v1.0-hybrid, gene27890-v1.0-hybrid, gene27891-v1.0-hybrid, gene27909-v1.0-hybrid, gene27922-v1.0-hybrid, gene27925-v1.0-hybrid, gene27926-v1.0-hybrid, gene27928-v1.0-hybrid, gene27940-v1.0-hybrid, gene27941-v1.0-hybrid, gene27942-v1.0-hybrid, gene27951-v1.0-hybrid, gene27962-v1.0-hybrid,
gene27963-v1.0-hybrid, gene27970-v1.0-hybrid, gene27988-v1.0-hybrid, gene28007-v1.0-hybrid, gene28015-v1.0-hybrid, gene28016-v1.0-hybrid, gene28032-v1.0-hybrid, gene28037-v1.0-hybrid, gene28038-v1.0-hybrid, gene28044-v1.0-hybrid, gene28047-v1.0-hybrid, gene28056-v1.0-hybrid, gene28073-v1.0-hybrid, gene28091-v1.0-hybrid, gene28092-v1.0-hybrid, gene28093-v1.0-hybrid, gene28097-v1.0-hybrid, gene28103-v1.0-hybrid, gene28128-v1.0-hybrid, gene28131-v1.0-hybrid, gene28140-v1.0-hybrid, gene28150-v1.0-hybrid, gene28155-v1.0-hybrid, gene28157-v1.0-hybrid, gene28159-v1.0-hybrid,
gene28160-v1.0-hybrid, gene28161-v1.0-hybrid, gene28163-v1.0-hybrid, gene28164-v1.0-hybrid, gene28181-v1.0-hybrid, gene28192-v1.0-hybrid, gene28196-v1.0-hybrid, gene28212-v1.0-hybrid, gene28216-v1.0-hybrid, gene28217-v1.0-hybrid, gene28220-v1.0-hybrid, gene28228-v1.0-hybrid, gene28233-v1.0-hybrid, gene28253-v1.0-hybrid, gene28254-v1.0-hybrid, gene28261-v1.0-hybrid, gene28297-v1.0-hybrid, gene28298-v1.0-hybrid, gene28301-v1.0-hybrid, gene28302-v1.0-hybrid, gene28306-v1.0-hybrid, gene28319-v1.0-hybrid, gene28320-v1.0-hybrid, gene28336-v1.0-hybrid, gene28340-v1.0-hybrid,
gene28341-v1.0-hybrid, gene28372-v1.0-hybrid, gene28397-v1.0-hybrid, gene28419-v1.0-hybrid, gene28423-v1.0-hybrid, gene28429-v1.0-hybrid, gene28431-v1.0-hybrid, gene28432-v1.0-hybrid, gene28433-v1.0-hybrid, gene28439-v1.0-hybrid, gene28453-v1.0-hybrid, gene28456-v1.0-hybrid, gene28466-v1.0-hybrid, gene28479-v1.0-hybrid, gene28497-v1.0-hybrid, gene28498-v1.0-hybrid, gene28504-v1.0-hybrid, gene28510-v1.0-hybrid, gene28511-v1.0-hybrid, gene28512-v1.0-hybrid, gene28513-v1.0-hybrid, gene28522-v1.0-hybrid, gene28524-v1.0-hybrid, gene28527-v1.0-hybrid, gene28528-v1.0-hybrid,
gene28534-v1.0-hybrid, gene28537-v1.0-hybrid, gene28543-v1.0-hybrid, gene28547-v1.0-hybrid, gene28566-v1.0-hybrid, gene28567-v1.0-hybrid, gene28575-v1.0-hybrid, gene28577-v1.0-hybrid, gene28595-v1.0-hybrid, gene28603-v1.0-hybrid, gene28605-v1.0-hybrid, gene28652-v1.0-hybrid, gene28655-v1.0-hybrid, gene28660-v1.0-hybrid, gene28663-v1.0-hybrid, gene28675-v1.0-hybrid, gene28684-v1.0-hybrid, gene28691-v1.0-hybrid, gene28695-v1.0-hybrid, gene28710-v1.0-hybrid, gene28723-v1.0-hybrid, gene28736-v1.0-hybrid, gene28739-v1.0-hybrid, gene28749-v1.0-hybrid, gene28754-v1.0-hybrid,
gene28775-v1.0-hybrid, gene28800-v1.0-hybrid, gene28830-v1.0-hybrid, gene28849-v1.0-hybrid, gene28857-v1.0-hybrid, gene28865-v1.0-hybrid, gene28870-v1.0-hybrid, gene28908-v1.0-hybrid, gene28913-v1.0-hybrid, gene28914-v1.0-hybrid, gene28929-v1.0-hybrid, gene28953-v1.0-hybrid, gene28965-v1.0-hybrid, gene28971-v1.0-hybrid, gene28982-v1.0-hybrid, gene28985-v1.0-hybrid, gene28995-v1.0-hybrid, gene29020-v1.0-hybrid, gene29024-v1.0-hybrid, gene29026-v1.0-hybrid, gene29034-v1.0-hybrid, gene29044-v1.0-hybrid, gene29045-v1.0-hybrid, gene29061-v1.0-hybrid, gene29089-v1.0-hybrid,
gene29091-v1.0-hybrid, gene29094-v1.0-hybrid, gene29116-v1.0-hybrid, gene29152-v1.0-hybrid, gene29153-v1.0-hybrid, gene29167-v1.0-hybrid, gene29172-v1.0-hybrid, gene29173-v1.0-hybrid, gene29185-v1.0-hybrid, gene29187-v1.0-hybrid, gene29193-v1.0-hybrid, gene29195-v1.0-hybrid, gene29196-v1.0-hybrid, gene29219-v1.0-hybrid, gene29223-v1.0-hybrid, gene29231-v1.0-hybrid, gene29273-v1.0-hybrid, gene29281-v1.0-hybrid, gene29282-v1.0-hybrid, gene29301-v1.0-hybrid, gene29345-v1.0-hybrid, gene29354-v1.0-hybrid, gene29369-v1.0-hybrid, gene29386-v1.0-hybrid, gene29387-v1.0-hybrid,
gene29392-v1.0-hybrid, gene29409-v1.0-hybrid, gene29420-v1.0-hybrid, gene29423-v1.0-hybrid, gene29431-v1.0-hybrid, gene29440-v1.0-hybrid, gene29450-v1.0-hybrid, gene29477-v1.0-hybrid, gene29485-v1.0-hybrid, gene29493-v1.0-hybrid, gene29504-v1.0-hybrid, gene29514-v1.0-hybrid, gene29520-v1.0-hybrid, gene29522-v1.0-hybrid, gene29532-v1.0-hybrid, gene29533-v1.0-hybrid, gene29536-v1.0-hybrid, gene29546-v1.0-hybrid, gene29559-v1.0-hybrid, gene29563-v1.0-hybrid, gene29568-v1.0-hybrid, gene29574-v1.0-hybrid, gene29596-v1.0-hybrid, gene29598-v1.0-hybrid, gene29603-v1.0-hybrid,
gene29621-v1.0-hybrid, gene29631-v1.0-hybrid, gene29651-v1.0-hybrid, gene29653-v1.0-hybrid, gene29654-v1.0-hybrid, gene29664-v1.0-hybrid, gene29666-v1.0-hybrid, gene29668-v1.0-hybrid, gene29699-v1.0-hybrid, gene29704-v1.0-hybrid, gene29718-v1.0-hybrid, gene29735-v1.0-hybrid, gene29743-v1.0-hybrid, gene29764-v1.0-hybrid, gene29767-v1.0-hybrid, gene29770-v1.0-hybrid, gene29776-v1.0-hybrid, gene29782-v1.0-hybrid, gene29791-v1.0-hybrid, gene29803-v1.0-hybrid, gene29804-v1.0-hybrid, gene29814-v1.0-hybrid, gene29815-v1.0-hybrid, gene29844-v1.0-hybrid, gene29860-v1.0-hybrid,
gene29875-v1.0-hybrid, gene29880-v1.0-hybrid, gene29888-v1.0-hybrid, gene29912-v1.0-hybrid, gene29921-v1.0-hybrid, gene29934-v1.0-hybrid, gene29945-v1.0-hybrid, gene29954-v1.0-hybrid, gene29985-v1.0-hybrid, gene29991-v1.0-hybrid, gene29999-v1.0-hybrid, gene30021-v1.0-hybrid, gene30023-v1.0-hybrid, gene30032-v1.0-hybrid, gene30033-v1.0-hybrid, gene30067-v1.0-hybrid, gene30082-v1.0-hybrid, gene30090-v1.0-hybrid, gene30095-v1.0-hybrid, gene30101-v1.0-hybrid, gene30102-v1.0-hybrid, gene30104-v1.0-hybrid, gene30117-v1.0-hybrid, gene30132-v1.0-hybrid, gene30138-v1.0-hybrid,
gene30145-v1.0-hybrid, gene30146-v1.0-hybrid, gene30162-v1.0-hybrid, gene30191-v1.0-hybrid, gene30208-v1.0-hybrid, gene30241-v1.0-hybrid, gene30248-v1.0-hybrid, gene30250-v1.0-hybrid, gene30252-v1.0-hybrid, gene30277-v1.0-hybrid, gene30302-v1.0-hybrid, gene30306-v1.0-hybrid, gene30312-v1.0-hybrid, gene30337-v1.0-hybrid, gene30353-v1.0-hybrid, gene30361-v1.0-hybrid, gene30365-v1.0-hybrid, gene30369-v1.0-hybrid, gene30389-v1.0-hybrid, gene30390-v1.0-hybrid, gene30399-v1.0-hybrid, gene30423-v1.0-hybrid, gene30426-v1.0-hybrid, gene30428-v1.0-hybrid, gene30435-v1.0-hybrid,
gene30439-v1.0-hybrid, gene30442-v1.0-hybrid, gene30445-v1.0-hybrid, gene30454-v1.0-hybrid, gene30470-v1.0-hybrid, gene30478-v1.0-hybrid, gene30482-v1.0-hybrid, gene30483-v1.0-hybrid, gene30494-v1.0-hybrid, gene30498-v1.0-hybrid, gene30503-v1.0-hybrid, gene30504-v1.0-hybrid, gene30510-v1.0-hybrid, gene30511-v1.0-hybrid, gene30521-v1.0-hybrid, gene30551-v1.0-hybrid, gene30575-v1.0-hybrid, gene30586-v1.0-hybrid, gene30587-v1.0-hybrid, gene30604-v1.0-hybrid, gene30605-v1.0-hybrid, gene30611-v1.0-hybrid, gene30616-v1.0-hybrid, gene30624-v1.0-hybrid, gene30642-v1.0-hybrid,
gene30663-v1.0-hybrid, gene30674-v1.0-hybrid, gene30693-v1.0-hybrid, gene30699-v1.0-hybrid, gene30705-v1.0-hybrid, gene30706-v1.0-hybrid, gene30712-v1.0-hybrid, gene30733-v1.0-hybrid, gene30739-v1.0-hybrid, gene30746-v1.0-hybrid, gene30752-v1.0-hybrid, gene30759-v1.0-hybrid, gene30770-v1.0-hybrid, gene30803-v1.0-hybrid, gene30813-v1.0-hybrid, gene30827-v1.0-hybrid, gene30828-v1.0-hybrid, gene30831-v1.0-hybrid, gene30832-v1.0-hybrid, gene30836-v1.0-hybrid, gene30837-v1.0-hybrid, gene30852-v1.0-hybrid, gene30856-v1.0-hybrid, gene30858-v1.0-hybrid, gene30868-v1.0-hybrid,
gene30869-v1.0-hybrid, gene30870-v1.0-hybrid, gene30871-v1.0-hybrid, gene30876-v1.0-hybrid, gene30889-v1.0-hybrid, gene30890-v1.0-hybrid, gene30893-v1.0-hybrid, gene30904-v1.0-hybrid, gene30937-v1.0-hybrid, gene30941-v1.0-hybrid, gene30956-v1.0-hybrid, gene30965-v1.0-hybrid, gene30971-v1.0-hybrid, gene30976-v1.0-hybrid, gene30992-v1.0-hybrid, gene30997-v1.0-hybrid, gene31014-v1.0-hybrid, gene31018-v1.0-hybrid, gene31036-v1.0-hybrid, gene31051-v1.0-hybrid, gene31058-v1.0-hybrid, gene31061-v1.0-hybrid, gene31074-v1.0-hybrid, gene31088-v1.0-hybrid, gene31091-v1.0-hybrid,
gene31097-v1.0-hybrid, gene31101-v1.0-hybrid, gene31121-v1.0-hybrid, gene31128-v1.0-hybrid, gene31156-v1.0-hybrid, gene31167-v1.0-hybrid, gene31169-v1.0-hybrid, gene31176-v1.0-hybrid, gene31177-v1.0-hybrid, gene31180-v1.0-hybrid, gene31187-v1.0-hybrid, gene31196-v1.0-hybrid, gene31199-v1.0-hybrid, gene31204-v1.0-hybrid, gene31224-v1.0-hybrid, gene31238-v1.0-hybrid, gene31249-v1.0-hybrid, gene31258-v1.0-hybrid, gene31259-v1.0-hybrid, gene31261-v1.0-hybrid, gene31262-v1.0-hybrid, gene31276-v1.0-hybrid, gene31277-v1.0-hybrid, gene31321-v1.0-hybrid, gene31329-v1.0-hybrid,
gene31340-v1.0-hybrid, gene31369-v1.0-hybrid, gene31377-v1.0-hybrid, gene31397-v1.0-hybrid, gene31404-v1.0-hybrid, gene31408-v1.0-hybrid, gene31412-v1.0-hybrid, gene31416-v1.0-hybrid, gene31425-v1.0-hybrid, gene31429-v1.0-hybrid, gene31435-v1.0-hybrid, gene31436-v1.0-hybrid, gene31437-v1.0-hybrid, gene31445-v1.0-hybrid, gene31446-v1.0-hybrid, gene31447-v1.0-hybrid, gene31448-v1.0-hybrid, gene31450-v1.0-hybrid, gene31451-v1.0-hybrid, gene31455-v1.0-hybrid, gene31477-v1.0-hybrid, gene31485-v1.0-hybrid, gene31488-v1.0-hybrid, gene31489-v1.0-hybrid, gene31502-v1.0-hybrid,
gene31508-v1.0-hybrid, gene31509-v1.0-hybrid, gene31511-v1.0-hybrid, gene31512-v1.0-hybrid, gene31521-v1.0-hybrid, gene31530-v1.0-hybrid, gene31553-v1.0-hybrid, gene31571-v1.0-hybrid, gene31586-v1.0-hybrid, gene31598-v1.0-hybrid, gene31604-v1.0-hybrid, gene31606-v1.0-hybrid, gene31633-v1.0-hybrid, gene31634-v1.0-hybrid, gene31681-v1.0-hybrid, gene31704-v1.0-hybrid, gene31710-v1.0-hybrid, gene31711-v1.0-hybrid, gene31714-v1.0-hybrid, gene31715-v1.0-hybrid, gene31718-v1.0-hybrid, gene31721-v1.0-hybrid, gene31730-v1.0-hybrid, gene31736-v1.0-hybrid, gene31738-v1.0-hybrid,
gene31749-v1.0-hybrid, gene31771-v1.0-hybrid, gene31772-v1.0-hybrid, gene31779-v1.0-hybrid, gene31780-v1.0-hybrid, gene31817-v1.0-hybrid, gene31832-v1.0-hybrid, gene31878-v1.0-hybrid, gene31881-v1.0-hybrid, gene31882-v1.0-hybrid, gene31885-v1.0-hybrid, gene31892-v1.0-hybrid, gene31896-v1.0-hybrid, gene31901-v1.0-hybrid, gene31925-v1.0-hybrid, gene31940-v1.0-hybrid, gene31942-v1.0-hybrid, gene31976-v1.0-hybrid, gene31992-v1.0-hybrid, gene31999-v1.0-hybrid, gene32018-v1.0-hybrid, gene32022-v1.0-hybrid, gene32035-v1.0-hybrid, gene32036-v1.0-hybrid, gene32038-v1.0-hybrid,
gene32039-v1.0-hybrid, gene32042-v1.0-hybrid, gene32043-v1.0-hybrid, gene32047-v1.0-hybrid, gene32054-v1.0-hybrid, gene32081-v1.0-hybrid, gene32096-v1.0-hybrid, gene32098-v1.0-hybrid, gene32120-v1.0-hybrid, gene32129-v1.0-hybrid, gene32139-v1.0-hybrid, gene32152-v1.0-hybrid, gene32153-v1.0-hybrid, gene32154-v1.0-hybrid, gene32159-v1.0-hybrid, gene32174-v1.0-hybrid, gene32175-v1.0-hybrid, gene32185-v1.0-hybrid, gene32191-v1.0-hybrid, gene32224-v1.0-hybrid, gene32229-v1.0-hybrid, gene32231-v1.0-hybrid, gene32247-v1.0-hybrid, gene32253-v1.0-hybrid, gene32255-v1.0-hybrid,
gene32263-v1.0-hybrid, gene32264-v1.0-hybrid, gene32265-v1.0-hybrid, gene32316-v1.0-hybrid, gene32319-v1.0-hybrid, gene32352-v1.0-hybrid, gene32355-v1.0-hybrid, gene32356-v1.0-hybrid, gene32361-v1.0-hybrid, gene32372-v1.0-hybrid, gene32379-v1.0-hybrid, gene32384-v1.0-hybrid, gene32405-v1.0-hybrid, gene32408-v1.0-hybrid, gene32419-v1.0-hybrid, gene32423-v1.0-hybrid, gene32434-v1.0-hybrid, gene32440-v1.0-hybrid, gene32452-v1.0-hybrid, gene32455-v1.0-hybrid, gene32473-v1.0-hybrid, gene32486-v1.0-hybrid, gene32490-v1.0-hybrid, gene32500-v1.0-hybrid, gene32512-v1.0-hybrid,
gene32513-v1.0-hybrid, gene32526-v1.0-hybrid, gene32533-v1.0-hybrid, gene32540-v1.0-hybrid, gene32552-v1.0-hybrid, gene32601-v1.0-hybrid, gene32625-v1.0-hybrid, gene32629-v1.0-hybrid, gene32638-v1.0-hybrid, gene32639-v1.0-hybrid, gene32641-v1.0-hybrid, gene32642-v1.0-hybrid, gene32651-v1.0-hybrid, gene32652-v1.0-hybrid, gene32661-v1.0-hybrid, gene32675-v1.0-hybrid, gene32692-v1.0-hybrid, gene32693-v1.0-hybrid, gene32698-v1.0-hybrid, gene32700-v1.0-hybrid, gene33405-v1.0-hybrid, gene33406-v1.0-hybrid, gene33408-v1.0-hybrid, gene33813-v1.0-hybrid, gene33816-v1.0-hybrid,
gene33824-v1.0-hybrid, gene33878-v1.0-hybrid, gene33887-v1.0-hybrid, gene33888-v1.0-hybrid, gene33901-v1.0-hybrid, gene33932-v1.0-hybrid, gene33967-v1.0-hybrid, gene33970-v1.0-hybrid, gene33971-v1.0-hybrid, gene33977-v1.0-hybrid, gene33982-v1.0-hybrid, gene33996-v1.0-hybrid, gene34027-v1.0-hybrid, gene34032-v1.0-hybrid, gene34089-v1.0-hybrid, gene34125-v1.0-hybrid, gene34129-v1.0-hybrid, gene34136-v1.0-hybrid, gene34149-v1.0-hybrid, gene34156-v1.0-hybrid, gene34169-v1.0-hybrid, gene34176-v1.0-hybrid, gene34184-v1.0-hybrid, gene34191-v1.0-hybrid, gene34205-v1.0-hybrid,
gene34206-v1.0-hybrid, gene34218-v1.0-hybrid, gene34239-v1.0-hybrid, gene34248-v1.0-hybrid, gene34253-v1.0-hybrid, gene34255-v1.0-hybrid, gene34260-v1.0-hybrid, gene34267-v1.0-hybrid, gene34312-v1.0-hybrid, gene34315-v1.0-hybrid, gene34318-v1.0-hybrid, gene34346-v1.0-hybrid, gene34366-v1.0-hybrid, gene34376-v1.0-hybrid, gene34384-v1.0-hybrid, gene34399-v1.0-hybrid, gene34410-v1.0-hybrid, gene34426-v1.0-hybrid, gene34434-v1.0-hybrid, gene34436-v1.0-hybrid, gene34438-v1.0-hybrid, gene34442-v1.0-hybrid, gene34443-v1.0-hybrid, gene34471-v1.0-hybrid, gene34472-v1.0-hybrid,
gene34475-v1.0-hybrid, gene34491-v1.0-hybrid, gene34494-v1.0-hybrid, gene34526-v1.0-hybrid, gene34537-v1.0-hybrid, gene34540-v1.0-hybrid, gene34542-v1.0-hybrid, gene34546-v1.0-hybrid, gene34552-v1.0-hybrid, gene34553-v1.0-hybrid, gene34583-v1.0-hybrid, gene34610-v1.0-hybrid, gene34614-v1.0-hybrid, gene34623-v1.0-hybrid, gene34644-v1.0-hybrid, gene34654-v1.0-hybrid, gene34672-v1.0-hybrid, gene34675-v1.0-hybrid, gene34677-v1.0-hybrid, gene34687-v1.0-hybrid, gene34690-v1.0-hybrid, gene34697-v1.0-hybrid, gene34711-v1.0-hybrid, gene34712-v1.0-hybrid, gene34720-v1.0-hybrid,
gene34722-v1.0-hybrid, gene34742-v1.0-hybrid, gene34755-v1.0-hybrid, gene34775-v1.0-hybrid, gene34778-v1.0-hybrid, gene34799-v1.0-hybrid, gene34809-v1.0-hybrid, gene34835-v1.0-hybrid, gene34841-v1.0-hybrid, gene34850-v1.0-hybrid, gene34858-v1.0-hybrid, gene34870-v1.0-hybrid, gene34876-v1.0-hybrid, gene34884-v1.0-hybrid, gene34899-v1.0-hybrid, gene34902-v1.0-hybrid, gene34910-v1.0-hybrid, gene34921-v1.0-hybrid, gene34936-v1.0-hybrid, gene34938-v1.0-hybrid, gene34948-v1.0-hybrid, gene34963-v1.0-hybrid, gene34967-v1.0-hybrid, gene35004-v1.0-hybrid, gene35010-v1.0-hybrid,
gene35017-v1.0-hybrid, gene35028-v1.0-hybrid, gene35034-v1.0-hybrid, gene35089-v1.0-hybrid, gene35095-v1.0-hybrid, gene35140-v1.0-hybrid, gene35146-v1.0-hybrid, gene35156-v1.0-hybrid, gene35157-v1.0-hybrid, gene35191-v1.0-hybrid, gene35195-v1.0-hybrid, gene35206-v1.0-hybrid, gene35223-v1.0-hybrid, gene35231-v1.0-hybrid

Regulon: gene01985-v1.0-hybrid targets
